Thiamine metabolism in Serratia fonticola GS2
Subsystem of AGORA2 Serratia fonticola GS2, a genome-scale metabolic model of Serratia fonticola GS2, version 2.01. It holds 8 reactions and 10 genes.

reaction | equation | compartment | EC | gene rule | PMID
4-amino-5-hydroxymethyl-2-methylpyrimidine synthetase | 5-amino-1-(5-phospho-D-ribosyl)imidazole + H2O => 4-Amino-5-hydroxymethyl-2-methylpyrimidine + glycolaldehyde + 0.5 O2 + phosphate | cytosol | - | Serratia_fonticola_GS2__.RAST.CDS.214 | -
hydroxymethylpyrimidine kinase (ATP) | 4-Amino-5-hydroxymethyl-2-methylpyrimidine + ATP => 4-Amino-2-methyl-5-phosphomethylpyrimidine + ADP + H+ | cytosol | 2.7.1.49 | Serratia_fonticola_GS2__.RAST.CDS.4902 | -
phosphomethylpyrimidine kinase | 4-Amino-2-methyl-5-phosphomethylpyrimidine + ATP => 2-Methyl-4-amino-5-hydroxymethylpyrimidine diphosphate + ADP | cytosol | 2.7.4.7 | Serratia_fonticola_GS2__.RAST.CDS.4902 | -
thiamine-phosphate diphosphorylase | 2-Methyl-4-amino-5-hydroxymethylpyrimidine diphosphate + 4-Methyl-5-(2-phosphoethyl)-thiazole + H+ => Diphosphate + Thiamin monophosphate | cytosol | 2.5.1.3 | Serratia_fonticola_GS2__.RAST.CDS.215 | -
thiamine-phosphate kinase | ATP + Thiamin monophosphate => ADP + Thiamine diphosphate | cytosol | 2.7.4.16 | Serratia_fonticola_GS2__.RAST.CDS.2005 | -
hydroxyethylthiazole kinase | 4-Methyl-5-(2-hydroxyethyl)-thiazole + ATP => 4-Methyl-5-(2-phosphoethyl)-thiazole + ADP + H+ | cytosol | 2.7.1.50 | Serratia_fonticola_GS2__.RAST.CDS.4903 | -
thiazole phosphate synthesis | ATP + L-cysteine + 1-deoxy-D-xylulose 5-phosphate + L-tyrosine => 4-Hydroxy-benzyl alcohol + 4-Methyl-5-(2-phosphoethyl)-thiazole + L-alanine + AMP + CO2 + H2O + H+ + Diphosphate | cytosol | - | Serratia_fonticola_GS2__.RAST.CDS.217 and Serratia_fonticola_GS2__.RAST.CDS.218 and (Serratia_fonticola_GS2__.RAST.CDS.4092 or Serratia_fonticola_GS2__.RAST.CDS.216) and unknown genes | -
thiamine kinase | ATP + Thiamin => ADP + H+ + Thiamin monophosphate | cytosol | 2.7.1.89 | Serratia_fonticola_GS2__.RAST.CDS.3047 | -